A KEGG organism pathway
Organism: Streptomyces griseofuscus (Prokaryotes > Bacteria > Actinomycetota > Streptomyces)
Genes are placed on KEGG's reference pathway by orthology. The organism may not use every step.

Genes
  mfd (HEP81_04539): transcription-repair coupling factor [K03723; EC 5.6.2.4]
  HEP81_00873: excinuclease ABC subunit UvrA [K03701]
  uvrA_1 (HEP81_05830): excinuclease ABC subunit UvrA [K03701]
  uvrA_2 (HEP81_06959): excinuclease ABC subunit [K03701]
  uvrB (HEP81_05818): excinuclease ABC subunit UvrB [K03702]
  HEP81_05835: excinuclease ABC subunit UvrC [K03703]
  addA (HEP81_01629): ATP-dependent helicase/nuclease subunit
  rep (HEP81_02025): ATP-dependent DNA helicase Rep [K03657; EC 5.6.2.4]
  HEP81_02834: ATP-dependent DNA helicase UvrD2 [K03657; EC 5.6.2.4]
  HEP81_02838: ATP-dependent DNA helicase [K03657; EC 5.6.2.4]
  pcrA (HEP81_03160): DNA helicase PcrA [K03657; EC 5.6.2.4]
  polA (HEP81_05782): DNA polymerase I [K02335; EC 2.7.7.7]
  ligA (HEP81_02548): NAD-dependent DNA ligase LigA [K01972; EC 6.5.1.2]
  HEP81_04267: DEAD/DEAH box helicase [K10843; EC 5.6.2.4]

The pathway described above: Nucleotide excision repair - Streptomyces griseofuscus
KEGG pathway sgf03420
Class: Genetic Information Processing > Replication and repair
